One subsystem of EMBL GEMs Nocardioides alkalitolerans DSM 16699, a genome-scale metabolic model of Nocardioides alkalitolerans DSM 16699: 6 reactions and 5 genes.
The model file names no subsystems; reactions are grouped by the subsystem or pathway that their identifiers have in BiGG, VMH, KEGG or MetaCyc, so a group may be only a fragment of its pathway.

reaction | equation | compartment | EC | gene rule | PMID
Acetylornithine deacetylase | N2-Acetyl-L-ornithine + H2O => Acetate + L Ornithine | cytosol | 3.5.1.14, 3.5.1.16 | WP_084540892.1 | -
Ornithine transaminase | 2-Oxoglutarate + L Ornithine => L-Glutamate + L-Glutamate 5-semialdehyde | cytosol | 2.6.1.13 | WP_052336523.1 | -
Dihydroxy acid dehydratase  2 3 dihydroxy 3 methylpentanoate | (R)-2,3-Dihydroxy-3-methylpentanoate => H2O + R 2 Oxo 3 methylpentanoate | cytosol | - | - | -
Isoleucine dehydrogenase | H2O + L-Isoleucine + Nicotinamide adenine dinucleotide <=> H+ + Nicotinamide adenine dinucleotide - reduced + Ammonium + R 2 Oxo 3 methylpentanoate | cytosol | 1.4.1.20, 1.4.1.9 | WP_028474120.1 | -
Gamma glutamyltransferase | Reduced glutathione + H2O <=> Cys-Gly + L-Glutamate | extracellular space | 3.4.19, 3.4.19.13 | WP_084541593.1 | -
Imidazolonepropionase | H2O + 4-Imidazolone-5-propanoate => N-Formimidoyl-L-glutamate | cytosol | 3.5.2, 3.5.2.7 | WP_028474156.1 | -

Genes: WP_084540892.1, WP_084541593.1, WP_028474120.1, WP_028474156.1, WP_052336523.1

Subsystem: Amino acids and related molecules